Pathway: Pinene, camphor and geraniol degradation - Streptomyces glaucescens
KEGG pathway sgu00907
Organism: Streptomyces glaucescens (Prokaryotes > Bacteria > Actinomycetota > Streptomyces)
Projected from a reference pathway through KEGG orthologs, so not all of it need apply to this organism.
Class: Metabolism > Metabolism of terpenoids and polyketides

[Reactions]
  3-Hydroxy-3-(4-methylpent-3-en-1-yl)glutaryl-CoA => 7-Methyl-3-oxo-6-octenoyl-CoA. 3-Hydroxy-3-(4-methylpent-3-en-1-yl)glutaryl-CoA <=> 7-Methyl-3-oxo-6-octenoyl-CoA + Acetate (R08090, EC 4.1.3.4). Catalysed by hydroxymethylglutaryl-CoA lyase: SGLAU_12670.
  7-Methyl-3-oxo-6-octenoyl-CoA => 5-Methylhex-4-enoyl-CoA. 7-Methyl-3-oxo-6-octenoyl-CoA + CoA <=> 5-Methylhex-4-enoyl-CoA + Acetyl-CoA (R08091, EC 2.3.1.16). Catalysed by acetyl-CoA acyltransferase: SGLAU_25780, SGLAU_05290.
  (2E)-5-Methylhexa-2,4-dienoyl-CoA => 3-Hydroxy-5-methylhex-4-enoyl-CoA. (2E)-5-Methylhexa-2,4-dienoyl-CoA + H2O <=> 3-Hydroxy-5-methylhex-4-enoyl-CoA (R08093, EC 4.2.1.17). Catalysed by enoyl-CoA hydratase: SGLAU_23430; 3-hydroxyacyl-CoA dehydrogenase / enoyl-CoA hydratase / 3-hydroxybutyryl-CoA epimerase: SGLAU_28150.
  3-Hydroxy-5-methylhex-4-enoyl-CoA => 5-Methyl-3-oxo-4-hexenoyl-CoA. 3-Hydroxy-5-methylhex-4-enoyl-CoA + NAD+ <=> 5-Methyl-3-oxo-4-hexenoyl-CoA + NADH + H+ (R08094, EC 1.1.1.35). Catalysed by 3-hydroxyacyl-CoA dehydrogenase / enoyl-CoA hydratase / 3-hydroxybutyryl-CoA epimerase: SGLAU_28150.
  5-Methyl-3-oxo-4-hexenoyl-CoA => 3-Methylcrotonyl-CoA. 5-Methyl-3-oxo-4-hexenoyl-CoA + CoA <=> 3-Methylcrotonyl-CoA + Acetyl-CoA (R08095, EC 2.3.1.16). Catalysed by acetyl-CoA acyltransferase: SGLAU_25780, SGLAU_05290.
  cis-2-Methyl-5-isopropylhexa-2,5-dienoyl-CoA => 3-Hydroxy-2,6-dimethyl-5-methylene-heptanoyl-CoA. cis-2-Methyl-5-isopropylhexa-2,5-dienoyl-CoA + H2O <=> 3-Hydroxy-2,6-dimethyl-5-methylene-heptanoyl-CoA (R06411, EC 4.2.1.17). Catalysed by enoyl-CoA hydratase: SGLAU_23430; 3-hydroxyacyl-CoA dehydrogenase / enoyl-CoA hydratase / 3-hydroxybutyryl-CoA epimerase: SGLAU_28150.
  trans-2-Methyl-5-isopropylhexa-2,5-dienoyl-CoA => 3-Hydroxy-2,6-dimethyl-5-methylene-heptanoyl-CoA. trans-2-Methyl-5-isopropylhexa-2,5-dienoyl-CoA + H2O <=> 3-Hydroxy-2,6-dimethyl-5-methylene-heptanoyl-CoA (R06412, EC 4.2.1.17). Catalysed by enoyl-CoA hydratase: SGLAU_23430; 3-hydroxyacyl-CoA dehydrogenase / enoyl-CoA hydratase / 3-hydroxybutyryl-CoA epimerase: SGLAU_28150.
